Organism: Rhodophyticola porphyridii. Proteins placed by automatic annotation (unreviewed entries).

Sub-pathway: (R)-pantoate from 3-methyl-2-oxobutanoate
Step 2 of 2: 2-dehydropantoate 2-reductase (EC 1.1.1.169). Genes: D9R08_05510 (A0A3L9Y2Q3)
  (R)-pantoate + NADP(+) = 2-dehydropantoate + NADPH + H(+) [RHEA:16233]

Pathway: (R)-pantothenate biosynthesis (cofactor biosynthesis) in Rhodophyticola porphyridii.
